# Lysine biosynthesis - Paenibacillus algicola
KEGG pathway palo00300
Organism: Paenibacillus algicola (Prokaryotes > Bacteria > Bacilli > Paenibacillus)
Genes are placed on KEGG's reference pathway by orthology. The organism may not use every step.
Class: Metabolism > Amino acid metabolism

## Lysine biosynthesis, DAP aminotransferase pathway, aspartate => lysine (module M00527, complete in this genome)
1. L-Aspartate => 4-Phospho-L-aspartate. ATP + L-Aspartate <=> ADP + 4-Phospho-L-aspartate (R00480, EC 2.7.2.4). Catalysed by aspartate kinase: E6C60_1739, E6C60_2450.
2. 4-Phospho-L-aspartate => L-Aspartate 4-semialdehyde. L-Aspartate 4-semialdehyde + Orthophosphate + NADP+ <=> 4-Phospho-L-aspartate + NADPH + H+ (R02291, EC 1.2.1.11). Catalysed by aspartate-semialdehyde dehydrogenase: E6C60_2451.
3. L-Aspartate 4-semialdehyde => (2S,4S)-4-Hydroxy-2,3,4,5-tetrahydrodipicolinate. L-Aspartate 4-semialdehyde + Pyruvate <=> (2S,4S)-4-Hydroxy-2,3,4,5-tetrahydrodipicolinate + H2O (R10147, EC 4.3.3.7). Catalysed by 4-hydroxy-tetrahydrodipicolinate synthase: E6C60_2449.
4. (2S,4S)-4-Hydroxy-2,3,4,5-tetrahydrodipicolinate => 2,3,4,5-Tetrahydrodipicolinate. 2,3,4,5-Tetrahydrodipicolinate + NAD+ + H2O <=> (2S,4S)-4-Hydroxy-2,3,4,5-tetrahydrodipicolinate + NADH + H+ (R04198, EC 1.17.1.8). Catalysed by 4-hydroxy-tetrahydrodipicolinate reductase: E6C60_1878. Alternatively: 2,3,4,5-Tetrahydrodipicolinate + NADP+ + H2O <=> (2S,4S)-4-Hydroxy-2,3,4,5-tetrahydrodipicolinate + NADPH + H+ (R04199, EC 1.17.1.8). Catalysed by 4-hydroxy-tetrahydrodipicolinate reductase: E6C60_1878.
5. 2,3,4,5-Tetrahydrodipicolinate <=> LL-2,6-Diaminoheptanedioate. LL-2,6-Diaminoheptanedioate + 2-Oxoglutarate <=> 2,3,4,5-Tetrahydrodipicolinate + L-Glutamate + H2O (R07613, EC 2.6.1.83). Catalysed by LL-diaminopimelate aminotransferase: E6C60_0387, E6C60_1545.
6. LL-2,6-Diaminoheptanedioate <=> meso-2,6-Diaminoheptanedioate (R02735, EC 5.1.1.7). Catalysed by diaminopimelate epimerase: E6C60_1640.
7. meso-2,6-Diaminoheptanedioate => L-Lysine. meso-2,6-Diaminoheptanedioate <=> L-Lysine + CO2 (R00451, EC 4.1.1.20). Catalysed by diaminopimelate decarboxylase: E6C60_1793.

## Further reactions
* 2-Oxoadipate <=> L-2-Aminoadipate. L-2-Aminoadipate + 2-Oxoglutarate <=> 2-Oxoadipate + L-Glutamate (R01939, EC 2.6.1.39). Catalysed by 2-aminoadipate transaminase: E6C60_3128.
* N-Succinyl-2-L-amino-6-oxoheptanedioate <=> N-Succinyl-LL-2,6-diaminoheptanedioate. N-Succinyl-LL-2,6-diaminoheptanedioate + 2-Oxoglutarate <=> N-Succinyl-2-L-amino-6-oxoheptanedioate + L-Glutamate (R04475, EC 2.6.1.17). Catalysed by acetylornithine/N-succinyldiaminopimelate aminotransferase: E6C60_3840.
* L-2-Amino-6-oxoheptanedioate <=> meso-2,6-Diaminoheptanedioate. meso-2,6-Diaminoheptanedioate + NADP+ + H2O <=> L-2-Amino-6-oxoheptanedioate + Ammonia + NADPH + H+ (R02755, EC 1.4.1.16). Catalysed by diaminopimelate dehydrogenase: E6C60_2624.
* meso-2,6-Diaminoheptanedioate => UDP-N-acetylmuramoyl-L-alanyl-gamma-D-glutamyl-meso-2,6-diaminopimelate. ATP + UDP-N-acetylmuramoyl-L-alanyl-D-glutamate + meso-2,6-Diaminoheptanedioate <=> ADP + Orthophosphate + UDP-N-acetylmuramoyl-L-alanyl-gamma-D-glutamyl-meso-2,6-diaminopimelate (R02788, EC 6.3.2.13). Catalysed by UDP-N-acetylmuramoyl-L-alanyl-D-glutamate--2,6-diaminopimelate ligase: E6C60_1159, E6C60_1519, E6C60_2305.
* UDP-N-acetylmuramoyl-L-alanyl-gamma-D-glutamyl-meso-2,6-diaminopimelate => UDP-N-acetylmuramoyl-L-alanyl-D-glutamyl-6-carboxy-L-lysyl-D-alanyl-D-alanine. ATP + UDP-N-acetylmuramoyl-L-alanyl-gamma-D-glutamyl-meso-2,6-diaminopimelate + D-Alanyl-D-alanine <=> ADP + Orthophosphate + UDP-N-acetylmuramoyl-L-alanyl-D-glutamyl-6-carboxy-L-lysyl-D-alanyl-D-alanine (R04617, EC 6.3.2.10). Catalysed by UDP-N-acetylmuramoyl-tripeptide--D-alanyl-D-alanine ligase: E6C60_1520.
* L-Homoserine <=> L-Aspartate 4-semialdehyde. L-Homoserine + NAD+ <=> L-Aspartate 4-semialdehyde + NADH + H+ (R01773, EC 1.1.1.3). Catalysed by homoserine dehydrogenase: E6C60_1274.
* L-Homoserine <=> L-Aspartate 4-semialdehyde. L-Homoserine + NADP+ <=> L-Aspartate 4-semialdehyde + NADPH + H+ (R01775, EC 1.1.1.3). Catalysed by homoserine dehydrogenase: E6C60_1274.

## Modules complete in this genome
* Lysine biosynthesis, DAP dehydrogenase pathway, aspartate => lysine (M00526)
* Lysine biosynthesis, DAP aminotransferase pathway, aspartate => lysine (M00527)
